One subsystem of AGORA2 Turicibacter sanguinis ERR1022323, a genome-scale metabolic model of Turicibacter sanguinis ERR1022323, version 2.01: 23 reactions and 40 genes.

1. Deoxyribokinase, EC 2.7.1.15
   ATP + 2-deoxy-D-ribose → 2-deoxy-D-ribose 5-phosphate(2-) + ADP + H+  (cytosol)
   Genes: ERR1022323.contigs.RAST.CDS.883 or ERR1022323.contigs.RAST.CDS.4642 or ERR1022323.contigs.RAST.CDS.362 or ERR1022323.contigs.RAST.CDS.1298 or ERR1022323.contigs.RAST.CDS.1299 or ERR1022323.contigs.RAST.CDS.21 or ERR1022323.contigs.RAST.CDS.77

2. 2-Deoxy-D-ribose-5-phosphate acetaldehyde-lyase, EC 4.1.2.4
   2-deoxy-D-ribose 5-phosphate(2-) ⇌ Acetaldehyde + Glyceraldehyde 3-phosphate  (cytosol)
   Genes: ERR1022323.contigs.RAST.CDS.3653 or ERR1022323.contigs.RAST.CDS.1406

3. 2-dehydro-3-deoxy-D-gluconate-6-phosphate, EC 4.1.2.14
   2-Dehydro-3-deoxy-D-gluconate 6-phosphate ⇌ Glyceraldehyde 3-phosphate + Pyruvate  (cytosol)
   Genes: (ERR1022323.contigs.RAST.CDS.3573 or ERR1022323.contigs.RAST.CDS.3669) and (ERR1022323.contigs.RAST.CDS.3573 or ERR1022323.contigs.RAST.CDS.3669)

4. Transaldolase, EC 2.2.1.2
   Glyceraldehyde 3-phosphate + Sedoheptulose 7-phosphate ⇌ D-Erythrose 4-phosphate + D-Fructose 6-phosphate  (cytosol)
   Genes: ERR1022323.contigs.RAST.CDS.1177

5. Sedoheptulose 1,7-bisphosphate D-glyceraldehyde-3-phosphate-lyase, EC 4.1.2.13
   Sedoheptulose 1,7-bisphosphate ⇌ Dihydroxyacetone phosphate + D-Erythrose 4-phosphate  (cytosol)
   Genes: ERR1022323.contigs.RAST.CDS.1591 or ERR1022323.contigs.RAST.CDS.890

6. Transketolase, EC 2.2.1.1
   D-Erythrose 4-phosphate + D-xylulose 5-phosphate(2-) ⇌ D-Fructose 6-phosphate + Glyceraldehyde 3-phosphate  (cytosol)
   Genes: (ERR1022323.contigs.RAST.CDS.6693 or ERR1022323.contigs.RAST.CDS.310 or ERR1022323.contigs.RAST.CDS.4753) or ERR1022323.contigs.RAST.CDS.649 or ERR1022323.contigs.RAST.CDS.650

7. Transketolase, EC 2.2.1.1
   alpha-D-Ribose 5-phosphate + D-xylulose 5-phosphate(2-) ⇌ Glyceraldehyde 3-phosphate + Sedoheptulose 7-phosphate  (cytosol)
   Genes: (ERR1022323.contigs.RAST.CDS.4753 or ERR1022323.contigs.RAST.CDS.6693 or ERR1022323.contigs.RAST.CDS.310) or ERR1022323.contigs.RAST.CDS.649 or ERR1022323.contigs.RAST.CDS.650

8. ATPSedoheptulose 7-phosphate 1-phosphotransferase, EC 2.7.1.11
   ATP + Sedoheptulose 7-phosphate → ADP + H+ + Sedoheptulose 1,7-bisphosphate  (cytosol)
   Genes: ERR1022323.contigs.RAST.CDS.4744 or ERR1022323.contigs.RAST.CDS.2288 or ERR1022323.contigs.RAST.CDS.2637

9. 2-Deoxy-D-Ribose 1-Phosphate 1, 5-Phosphomutase Ec:5.4.2.7
   2-Deoxy-D-ribose 1-phosphate ⇌ 2-deoxy-D-ribose 5-phosphate(2-)  (cytosol)
   Genes: ERR1022323.contigs.RAST.CDS.777

10. D-Glucono-1,5-lactone lactonohydrolase, EC 3.1.1.17
   Gluconolactone + H2O ⇌ D-gluconate + H+  (cytosol)
   Genes: ERR1022323.contigs.RAST.CDS.2896 or ERR1022323.contigs.RAST.CDS.2895 or ERR1022323.contigs.RAST.CDS.447

11. beta-D-Glucose-6-phosphateNADP+ 1-oxoreductase, EC 1.1.1.49
   beta-D-glucose 6-phosphate + NADP+ ⇌ 6-phospho-D-glucono-1,5-lactone + H+ + NADPH  (cytosol)
   Genes: ERR1022323.contigs.RAST.CDS.3043

12. 6-Phosphogluconolactonase, EC 3.1.1.31
   6-phospho-D-glucono-1,5-lactone + H2O → 6-Phospho-D-gluconate + H+  (cytosol)
   Genes: ERR1022323.contigs.RAST.CDS.3044

13. Phosphogluconate Dehydrogenase, EC 1.1.1.351, 1.1.1.44
   6-Phospho-D-gluconate + NADP+ → CO2 + NADPH + D-ribulose 5-phosphate(2-)  (cytosol)
   Genes: ERR1022323.contigs.RAST.CDS.3042

14. Ribulose 5-Phosphate 3-Epimerase, EC 5.1.3.1
   D-ribulose 5-phosphate(2-) ⇌ D-xylulose 5-phosphate(2-)  (cytosol)
   Genes: ERR1022323.contigs.RAST.CDS.4185 or ERR1022323.contigs.RAST.CDS.6517

15. Ribose-5-Phosphate Isomerase, EC 5.3.1.6
   alpha-D-Ribose 5-phosphate ⇌ D-ribulose 5-phosphate(2-)  (cytosol)
   Genes: ERR1022323.contigs.RAST.CDS.720 or (ERR1022323.contigs.RAST.CDS.311 or ERR1022323.contigs.RAST.CDS.3343 or ERR1022323.contigs.RAST.CDS.4005)

16. phosphogluconate dehydrogenase, NAD-dependent
   6-Phospho-D-gluconate + NAD+ → CO2 + NADH + D-ribulose 5-phosphate(2-)  (cytosol)
   Genes: ERR1022323.contigs.RAST.CDS.3042

17. glucose 6-phosphate dehydrogenase
   D-Glucose 6-phosphate + NADP+ → 6-phospho-D-glucono-1,5-lactone + H+ + NADPH  (cytosol)
   Genes: ERR1022323.contigs.RAST.CDS.3043

18. Phosphopentomutase, EC 5.4.2.-, 5.4.2.2, 5.4.2.7
   alpha-D-Ribose 1-phosphate ⇌ alpha-D-Ribose 5-phosphate  (cytosol)
   Genes: ERR1022323.contigs.RAST.CDS.777

19. Phosphoribosylpyrophosphate Synthetase, EC 2.7.6.1
   ATP + alpha-D-Ribose 5-phosphate ⇌ AMP + H+ + 5-Phospho-alpha-D-ribose 1-diphosphate  (cytosol)
   Genes: ERR1022323.contigs.RAST.CDS.1789 or ERR1022323.contigs.RAST.CDS.5615

20. Ribokinase, EC 2.7.1.15
   ATP + D-ribose → ADP + H+ + alpha-D-Ribose 5-phosphate  (cytosol)
   Genes: ERR1022323.contigs.RAST.CDS.77 or ERR1022323.contigs.RAST.CDS.1299 or ERR1022323.contigs.RAST.CDS.21 or ERR1022323.contigs.RAST.CDS.362 or ERR1022323.contigs.RAST.CDS.1298 or ERR1022323.contigs.RAST.CDS.883 or ERR1022323.contigs.RAST.CDS.4642

21. D-Ribulokinase, EC 2.7.1.47
   ATP + D-ribulose → ADP + H+ + D-ribulose 5-phosphate(2-)  (cytosol)
   Genes: ERR1022323.contigs.RAST.CDS.36 or ERR1022323.contigs.RAST.CDS.4755

22. L-ribulokinase (L-ribulose), EC 2.7.1.16
   ATP + L-Ribulose → ADP + H+ + L-Ribulose 5-phosphate  (cytosol)
   Genes: ERR1022323.contigs.RAST.CDS.4755 or ERR1022323.contigs.RAST.CDS.36

23. Xylulokinase, EC 2.7.1.17
   ATP + D-xylulose → ADP + H+ + D-xylulose 5-phosphate(2-)  (cytosol)
   Genes: ERR1022323.contigs.RAST.CDS.3487

Subsystem: Pentose phosphate pathway